FMN biosynthesis in Staphylococcus intermedius NCTC 11048

Class: Cofactor biosynthesis. Proteins placed by automatic annotation (unreviewed entries).

Sub-pathway: FMN from riboflavin (ATP route)
Step 1 of 1: riboflavin kinase (EC 2.7.1.26); FAD synthase (EC 2.7.7.2). Genes: ribF (NCTC11048_01965, A0A380G8Q3)
  riboflavin + ATP = FMN + ADP + H(+) [RHEA:14357]
  FMN + ATP + H(+) = FAD + diphosphate [RHEA:17237]
